L-threonine biosynthesis in Orenia marismortui

Class: Amino-acid biosynthesis. Proteins placed by automatic annotation (unreviewed entries).

Sub-pathway: L-threonine from L-aspartate
Step 1 of 5: aspartate kinase (EC 2.7.2.4). Genes: C7959_13823 (A0A4R8GLT5), C7959_10578 (A0A4R8H2J4)
  L-aspartate + ATP = 4-phospho-L-aspartate + ADP [RHEA:23776]
Step 2 of 5: aspartate-semialdehyde dehydrogenase (EC 1.2.1.11). Genes: asd (C7959_13822, A0A4V3GX54)
  L-aspartate 4-semialdehyde + phosphate + NADP(+) = 4-phospho-L-aspartate + NADPH + H(+) [RHEA:24284]
Step 3 of 5: homoserine dehydrogenase (EC 1.1.1.3). Genes: C7959_10577 (A0A4R8HAV5)
  L-homoserine + NADP(+) = L-aspartate 4-semialdehyde + NADPH + H(+) [RHEA:15761]
Step 4 of 5: homoserine kinase (EC 2.7.1.39). Genes: thrB (C7959_10579, A0A4V3GYI2)
  L-homoserine + ATP = O-phospho-L-homoserine + ADP + H(+) [RHEA:13985]
Step 5 of 5: threonine synthase (EC 4.2.3.1). Genes: C7959_10654 (A0A4R8GZZ5)
  O-phospho-L-homoserine + H2O = L-threonine + phosphate [RHEA:10840]
